dhurrin biosynthesis

Organism: Prunus avium
Source: SweetcherryCyc enzyme list, placed on PMN pathways by enzyme name (computationally predicted pathway/genome database)

Reactions in order:
1. L-tyrosine + dioxygen + a reduced [NADPH-hemoprotein reductase] => N-hydroxy-L-tyrosine + H2O + an oxidized [NADPH-hemoprotein reductase] + H+ (EC 1.14.13.41; TYROSINE-N-MONOOXYGENASE-RXN)
   enzyme: tyrosine N-monooxygenase, encoded by PAV_SC0000514.1_G250.1.BR
2. N-hydroxy-L-tyrosine + dioxygen + a reduced [NADPH-hemoprotein reductase] => N,N-dihydroxy-L-tyrosine + an oxidized [NADPH-hemoprotein reductase] + H2O (EC 1.14.13.41; RXN-7748)
   enzyme: tyrosine N-monooxygenase, encoded by PAV_SC0000514.1_G250.1.BR
3. H+ + N,N-dihydroxy-L-tyrosine => (E)-4-hydroxyphenylacetaldehyde oxime + CO2 + H2O (EC 1.14.13.41; RXN-7749)
   enzyme: N,N-dihydroxy-L-tyrosine carboxy-lyase, encoded by PAV_SC0000514.1_G250.1.BR
4. (E)-4-hydroxyphenylacetaldehyde oxime => (Z)-[(4-hydroxyphenyl)acetaldehyde oxime] (RXN-18144)
   no enzyme is linked to this step in the database
5. (Z)-[(4-hydroxyphenyl)acetaldehyde oxime] => 4-hydroxyphenylacetonitrile + H2O (RXN-12240)
   no enzyme is linked to this step in the database
6. 4-hydroxyphenylacetonitrile + dioxygen + a reduced [NADPH-hemoprotein reductase] => (S)-4-hydroxymandelonitrile + H2O + an oxidized [NADPH-hemoprotein reductase] (EC 1.14.13.42; 1.14.13.42-RXN)
   enzyme: hydroxyphenylacetonitrile 2-monooxygenase, encoded by PAV_SC0000747.1_G460.1.BR
7. UDP-α-D-glucose + (S)-4-hydroxymandelonitrile => H+ + UDP + dhurrin (EC 2.4.1.85; RXN-743)
   enzyme: UDP-glucose:p-hydroxymandelonitrile-O-glucosyltransferase, encoded by PAV_SC0004761.1_G020.1.MK, PAV_SC0004852.1_G060.1.BR, PAV_SC0005366.1_G020.1.MK, PAV_SC0000691.1_G760.1.BR, PAV_SC0000691.1_G770.1.BR, PAV_SC0000691.1_G780.1.BR, PAV_SC0000691.1_G790.1.BR, PAV_SC0000691.1_G800.1.BR, PAV_SC0000691.1_G810.1.BR, PAV_SC0000691.1_G820.1.MK, PAV_SC0000691.1_G830.1.MK, PAV_SC0000691.1_G840.1.BR, PAV_SC0000691.1_G870.1.MK, PAV_SC0000691.1_G880.1.BR, PAV_SC0010284.1_G010.1.MK, PAV_SC0000207.1_G320.1.BR, PAV_SC0000207.1_G330.1.MK, PAV_SC0000207.1_G340.1.BR, PAV_SC0000207.1_G530.1.MK, PAV_SC0000251.1_G010.1.BR, PAV_SC0000251.1_G040.1.BR, PAV_SC0000251.1_G150.1.BR, PAV_SC0000257.1_G020.1.BR, PAV_CO4002883.1_G010.1.BR, PAV_CO4016139.1_G010.1.BR, PAV_SC0002055.1_G200.1.BR, PAV_CO4045919.1_G010.1.BR, PAV_SC0000480.1_G690.1.MK, PAV_SC0002623.1_G310.1.MK, PAV_SC0003468.1_G030.1.BR, PAV_SC0004535.1_G100.1.BR, PAV_SC0004535.1_G120.1.BR

Genes (34): PAV_SC0000514.1_G250.1.BR, PAV_SC0000747.1_G460.1.BR, PAV_SC0004761.1_G020.1.MK, PAV_SC0004852.1_G060.1.BR, PAV_SC0005366.1_G020.1.MK, PAV_SC0000691.1_G760.1.BR, PAV_SC0000691.1_G770.1.BR, PAV_SC0000691.1_G780.1.BR, PAV_SC0000691.1_G790.1.BR, PAV_SC0000691.1_G800.1.BR, PAV_SC0000691.1_G810.1.BR, PAV_SC0000691.1_G820.1.MK, PAV_SC0000691.1_G830.1.MK, PAV_SC0000691.1_G840.1.BR, PAV_SC0000691.1_G870.1.MK, PAV_SC0000691.1_G880.1.BR, PAV_SC0010284.1_G010.1.MK, PAV_SC0000207.1_G320.1.BR, PAV_SC0000207.1_G330.1.MK, PAV_SC0000207.1_G340.1.BR, PAV_SC0000207.1_G530.1.MK, PAV_SC0000251.1_G010.1.BR, PAV_SC0000251.1_G040.1.BR, PAV_SC0000251.1_G150.1.BR, PAV_SC0000257.1_G020.1.BR, PAV_CO4002883.1_G010.1.BR, PAV_CO4016139.1_G010.1.BR, PAV_SC0002055.1_G200.1.BR, PAV_CO4045919.1_G010.1.BR, PAV_SC0000480.1_G690.1.MK, PAV_SC0002623.1_G310.1.MK, PAV_SC0003468.1_G030.1.BR, PAV_SC0004535.1_G100.1.BR, PAV_SC0004535.1_G120.1.BR

Identifier: PWY-861
Pathway class: Cyanogenic Glucoside Biosynthesis
Evidence in the reference record: computational

Summary (from the reference record of this pathway):
Dhurrin is a cyanogenic glucoside produced by seedlings of Sorghum bicolor. It functions as a plant defense compound. [PMID 11312134, 10585420]
